Regulon: Carubv10002723m.g targets
Species: Capsella rubella
Database: PlantRegMap
Method: promoter motif matches that lie in conserved elements or pass the FunTFBS conservation filter

Targets with a functional binding site (FunTFBS) (464):
Carubv10028350m.g Carubv10006035m.g Carubv10006414m.g Carubv10002828m.g Carubv10022005m.g Carubv10025858m.g Carubv10008453m.g Carubv10006206m.g Carubv10000170m.g Carubv10019758m.g Carubv10017450m.g Carubv10010681m.g Carubv10002020m.g Carubv10020072m.g Carubv10028384m.g Carubv10018278m.g Carubv10005883m.g Carubv10015405m.g Carubv10003369m.g Carubv10013625m.g Carubv10025047m.g Carubv10004122m.g Carubv10020964m.g Carubv10018531m.g Carubv10025418m.g
Carubv10012007m.g Carubv10005143m.g Carubv10019455m.g Carubv10007021m.g Carubv10018837m.g Carubv10011124m.g Carubv10020556m.g Carubv10004368m.g Carubv10005706m.g Carubv10005895m.g Carubv10004486m.g Carubv10027116m.g Carubv10017109m.g Carubv10003152m.g Carubv10012627m.g Carubv10021514m.g Carubv10017766m.g Carubv10016242m.g Carubv10010016m.g Carubv10003879m.g Carubv10025461m.g Carubv10006775m.g Carubv10013183m.g Carubv10004124m.g Carubv10010570m.g
Carubv10027877m.g Carubv10016806m.g Carubv10022172m.g Carubv10022300m.g Carubv10010850m.g Carubv10000791m.g Carubv10002419m.g Carubv10016664m.g Carubv10003476m.g Carubv10011125m.g Carubv10026604m.g Carubv10003322m.g Carubv10008822m.g Carubv10025462m.g Carubv10022001m.g Carubv10020202m.g Carubv10001499m.g Carubv10008888m.g Carubv10028318m.g Carubv10013675m.g Carubv10014259m.g Carubv10024876m.g Carubv10021495m.g Carubv10011418m.g Carubv10000570m.g
Carubv10011065m.g Carubv10017990m.g Carubv10021262m.g Carubv10000206m.g Carubv10007431m.g Carubv10006207m.g Carubv10000481m.g Carubv10013322m.g Carubv10018846m.g Carubv10013473m.g Carubv10028359m.g Carubv10026036m.g Carubv10020733m.g Carubv10001024m.g Carubv10014015m.g Carubv10015672m.g Carubv10003051m.g Carubv10023042m.g Carubv10011521m.g Carubv10028475m.g Carubv10008201m.g Carubv10018248m.g Carubv10018527m.g Carubv10003393m.g Carubv10024603m.g
Carubv10019080m.g Carubv10004719m.g Carubv10028020m.g Carubv10024844m.g Carubv10009207m.g Carubv10019868m.g Carubv10028321m.g Carubv10000388m.g Carubv10018151m.g Carubv10014716m.g Carubv10017033m.g Carubv10006668m.g Carubv10012889m.g Carubv10021923m.g Carubv10026838m.g Carubv10019538m.g Carubv10006830m.g Carubv10007486m.g Carubv10018111m.g Carubv10001004m.g Carubv10018440m.g Carubv10013089m.g Carubv10024463m.g Carubv10025883m.g Carubv10027089m.g
Carubv10018391m.g Carubv10024060m.g Carubv10020606m.g Carubv10020269m.g Carubv10019171m.g Carubv10003439m.g Carubv10017360m.g Carubv10023999m.g Carubv10001086m.g Carubv10015112m.g Carubv10016177m.g Carubv10000787m.g Carubv10014325m.g Carubv10016805m.g Carubv10014046m.g Carubv10028664m.g Carubv10013848m.g Carubv10011791m.g Carubv10015333m.g Carubv10015444m.g Carubv10012275m.g Carubv10003275m.g Carubv10015559m.g Carubv10011867m.g Carubv10002465m.g
Carubv10004232m.g Carubv10002643m.g Carubv10025678m.g Carubv10023262m.g Carubv10004780m.g Carubv10014123m.g Carubv10010881m.g Carubv10000039m.g Carubv10025139m.g Carubv10025579m.g Carubv10001174m.g Carubv10005809m.g Carubv10018305m.g Carubv10013044m.g Carubv10001721m.g Carubv10018152m.g Carubv10015627m.g Carubv10004196m.g Carubv10023771m.g Carubv10010571m.g Carubv10018752m.g Carubv10003259m.g Carubv10008233m.g Carubv10020148m.g Carubv10024267m.g
Carubv10016323m.g Carubv10025696m.g Carubv10019137m.g Carubv10001638m.g Carubv10025790m.g Carubv10007035m.g Carubv10014186m.g Carubv10011881m.g Carubv10003748m.g Carubv10019401m.g Carubv10023591m.g Carubv10021849m.g Carubv10004509m.g Carubv10027640m.g Carubv10023683m.g Carubv10004114m.g Carubv10000458m.g Carubv10024328m.g Carubv10000254m.g Carubv10022183m.g Carubv10003217m.g Carubv10010973m.g Carubv10011993m.g Carubv10023391m.g Carubv10026700m.g
Carubv10004134m.g Carubv10026865m.g Carubv10023524m.g Carubv10013404m.g Carubv10021520m.g Carubv10018618m.g Carubv10025110m.g Carubv10014772m.g Carubv10009864m.g Carubv10024811m.g Carubv10015081m.g Carubv10011332m.g Carubv10003832m.g Carubv10014759m.g Carubv10014927m.g Carubv10028313m.g Carubv10021852m.g Carubv10010366m.g Carubv10004275m.g Carubv10007592m.g Carubv10026370m.g Carubv10016049m.g Carubv10025210m.g Carubv10017003m.g Carubv10009290m.g
Carubv10004549m.g Carubv10028180m.g Carubv10000080m.g Carubv10025050m.g Carubv10015501m.g Carubv10014892m.g Carubv10001591m.g Carubv10002142m.g Carubv10025040m.g Carubv10020022m.g Carubv10023965m.g Carubv10004844m.g Carubv10010059m.g Carubv10017966m.g Carubv10017861m.g Carubv10018788m.g Carubv10002489m.g Carubv10019297m.g Carubv10017593m.g Carubv10022088m.g Carubv10012722m.g Carubv10009591m.g Carubv10015752m.g Carubv10006449m.g Carubv10007150m.g
Carubv10019135m.g Carubv10015534m.g Carubv10015756m.g Carubv10012377m.g Carubv10000687m.g Carubv10025086m.g Carubv10006719m.g Carubv10025181m.g Carubv10021714m.g Carubv10015788m.g Carubv10015134m.g Carubv10011468m.g Carubv10028423m.g Carubv10000649m.g Carubv10017902m.g Carubv10006619m.g Carubv10022177m.g Carubv10009058m.g Carubv10001931m.g Carubv10027219m.g Carubv10020111m.g Carubv10012246m.g Carubv10002184m.g Carubv10000997m.g Carubv10015564m.g
Carubv10007329m.g Carubv10001418m.g Carubv10006060m.g Carubv10018492m.g Carubv10000362m.g Carubv10019533m.g Carubv10007139m.g Carubv10019138m.g Carubv10014812m.g Carubv10007680m.g Carubv10007177m.g Carubv10012655m.g Carubv10022955m.g Carubv10024530m.g Carubv10028665m.g Carubv10025537m.g Carubv10007809m.g Carubv10015828m.g Carubv10018224m.g Carubv10015237m.g Carubv10001893m.g Carubv10019440m.g Carubv10027216m.g Carubv10000689m.g Carubv10026264m.g
Carubv10017132m.g Carubv10017731m.g Carubv10005987m.g Carubv10026110m.g Carubv10028063m.g Carubv10011371m.g Carubv10003486m.g Carubv10010379m.g Carubv10025599m.g Carubv10015191m.g Carubv10024879m.g Carubv10010610m.g Carubv10007838m.g Carubv10012982m.g Carubv10018972m.g Carubv10020756m.g Carubv10024094m.g Carubv10023671m.g Carubv10027659m.g Carubv10028272m.g Carubv10007708m.g Carubv10020178m.g Carubv10008222m.g Carubv10017283m.g Carubv10014193m.g
Carubv10019799m.g Carubv10020528m.g Carubv10025207m.g Carubv10005371m.g Carubv10017645m.g Carubv10008376m.g Carubv10010913m.g Carubv10022937m.g Carubv10025596m.g Carubv10011155m.g Carubv10001747m.g Carubv10012330m.g Carubv10022660m.g Carubv10021321m.g Carubv10016352m.g Carubv10026836m.g Carubv10028201m.g Carubv10026711m.g Carubv10013230m.g Carubv10001823m.g Carubv10007148m.g Carubv10020588m.g Carubv10022827m.g Carubv10009928m.g Carubv10003039m.g
Carubv10020713m.g Carubv10009826m.g Carubv10003546m.g Carubv10015544m.g Carubv10018417m.g Carubv10013856m.g Carubv10012025m.g Carubv10016148m.g Carubv10024325m.g Carubv10005475m.g Carubv10018052m.g Carubv10001655m.g Carubv10021491m.g Carubv10018572m.g Carubv10024001m.g Carubv10010911m.g Carubv10028114m.g Carubv10023254m.g Carubv10026784m.g Carubv10019832m.g Carubv10022096m.g Carubv10003795m.g Carubv10021686m.g Carubv10010058m.g Carubv10013272m.g
Carubv10023901m.g Carubv10019253m.g Carubv10023220m.g Carubv10021823m.g Carubv10023594m.g Carubv10016361m.g Carubv10001585m.g Carubv10005667m.g Carubv10020534m.g Carubv10012101m.g Carubv10028649m.g Carubv10016661m.g Carubv10000376m.g Carubv10000823m.g Carubv10001762m.g Carubv10022206m.g Carubv10001534m.g Carubv10025171m.g Carubv10025496m.g Carubv10025654m.g Carubv10006739m.g Carubv10004686m.g Carubv10010559m.g Carubv10016169m.g Carubv10008264m.g
Carubv10023691m.g Carubv10006037m.g Carubv10021735m.g Carubv10010408m.g Carubv10010868m.g Carubv10013780m.g Carubv10004620m.g Carubv10015352m.g Carubv10018144m.g Carubv10025569m.g Carubv10003422m.g Carubv10003758m.g Carubv10000393m.g Carubv10017903m.g Carubv10011251m.g Carubv10002095m.g Carubv10016268m.g Carubv10020121m.g Carubv10025217m.g Carubv10017941m.g Carubv10024155m.g Carubv10028471m.g Carubv10010766m.g Carubv10016512m.g Carubv10025183m.g
Carubv10011973m.g Carubv10003561m.g Carubv10002469m.g Carubv10026763m.g Carubv10028143m.g Carubv10002670m.g Carubv10022947m.g Carubv10009999m.g Carubv10004016m.g Carubv10006962m.g Carubv10005862m.g Carubv10012376m.g Carubv10011115m.g Carubv10018986m.g Carubv10020235m.g Carubv10027752m.g Carubv10006369m.g Carubv10028453m.g Carubv10014741m.g Carubv10004238m.g Carubv10025212m.g Carubv10006658m.g Carubv10016683m.g Carubv10016753m.g Carubv10003522m.g
Carubv10028571m.g Carubv10014864m.g Carubv10010540m.g Carubv10022428m.g Carubv10020105m.g Carubv10004610m.g Carubv10023679m.g Carubv10011036m.g Carubv10006639m.g Carubv10012420m.g Carubv10006934m.g Carubv10024890m.g Carubv10014915m.g Carubv10018690m.g

Targets with a motif in a conserved element (1109):
Carubv10000087m.g Carubv10000120m.g Carubv10000175m.g Carubv10000181m.g Carubv10000209m.g Carubv10000221m.g Carubv10000237m.g Carubv10000248m.g Carubv10000310m.g Carubv10000311m.g Carubv10000321m.g Carubv10000335m.g Carubv10000347m.g Carubv10000363m.g Carubv10000381m.g Carubv10000475m.g Carubv10000483m.g Carubv10000488m.g Carubv10000554m.g Carubv10000560m.g Carubv10000569m.g Carubv10000582m.g Carubv10000593m.g Carubv10000633m.g Carubv10000643m.g
Carubv10000720m.g Carubv10000778m.g Carubv10000802m.g Carubv10000854m.g Carubv10000867m.g Carubv10000876m.g Carubv10000884m.g Carubv10000885m.g Carubv10000905m.g Carubv10000923m.g Carubv10000940m.g Carubv10000968m.g Carubv10000977m.g Carubv10000978m.g Carubv10001014m.g Carubv10001081m.g Carubv10001163m.g Carubv10001175m.g Carubv10001209m.g Carubv10001214m.g Carubv10001292m.g Carubv10001313m.g Carubv10001346m.g Carubv10001383m.g Carubv10001405m.g
Carubv10001437m.g Carubv10001448m.g Carubv10001515m.g Carubv10001538m.g Carubv10001539m.g Carubv10001583m.g Carubv10001597m.g Carubv10001600m.g Carubv10001620m.g Carubv10001640m.g Carubv10001648m.g Carubv10001657m.g Carubv10001665m.g Carubv10001670m.g Carubv10001715m.g Carubv10001722m.g Carubv10001723m.g Carubv10001748m.g Carubv10001749m.g Carubv10001771m.g Carubv10001794m.g Carubv10001795m.g Carubv10001802m.g Carubv10001819m.g Carubv10001824m.g
Carubv10001831m.g Carubv10001897m.g Carubv10001965m.g Carubv10001967m.g Carubv10002006m.g Carubv10002053m.g Carubv10002075m.g Carubv10002136m.g Carubv10002138m.g Carubv10002139m.g Carubv10002162m.g Carubv10002166m.g Carubv10002217m.g Carubv10002260m.g Carubv10002287m.g Carubv10002328m.g Carubv10002362m.g Carubv10002381m.g Carubv10002401m.g Carubv10002440m.g Carubv10002482m.g Carubv10002513m.g Carubv10002567m.g Carubv10002570m.g Carubv10002579m.g
Carubv10002620m.g Carubv10002621m.g Carubv10002652m.g Carubv10002729m.g Carubv10002735m.g Carubv10002745m.g Carubv10002751m.g Carubv10002774m.g Carubv10002793m.g Carubv10002852m.g Carubv10002863m.g Carubv10002889m.g Carubv10002918m.g Carubv10002932m.g Carubv10002946m.g Carubv10003041m.g Carubv10003049m.g Carubv10003068m.g Carubv10003075m.g Carubv10003081m.g Carubv10003128m.g Carubv10003149m.g Carubv10003151m.g Carubv10003153m.g Carubv10003155m.g
Carubv10003162m.g Carubv10003169m.g Carubv10003172m.g Carubv10003173m.g Carubv10003177m.g Carubv10003195m.g Carubv10003213m.g Carubv10003267m.g Carubv10003279m.g Carubv10003326m.g Carubv10003331m.g Carubv10003346m.g Carubv10003387m.g Carubv10003404m.g Carubv10003419m.g Carubv10003429m.g Carubv10003438m.g Carubv10003467m.g Carubv10003498m.g Carubv10003501m.g Carubv10003514m.g Carubv10003542m.g Carubv10003556m.g Carubv10003567m.g Carubv10003586m.g
Carubv10003596m.g Carubv10003644m.g Carubv10003653m.g Carubv10003654m.g Carubv10003670m.g Carubv10003673m.g Carubv10003692m.g Carubv10003695m.g Carubv10003710m.g Carubv10003744m.g Carubv10003752m.g Carubv10003760m.g Carubv10003763m.g Carubv10003765m.g Carubv10003786m.g Carubv10003804m.g Carubv10003807m.g Carubv10003835m.g Carubv10003863m.g Carubv10003909m.g Carubv10003943m.g Carubv10003963m.g Carubv10003970m.g Carubv10003997m.g Carubv10004006m.g
Carubv10004007m.g Carubv10004023m.g Carubv10004034m.g Carubv10004112m.g Carubv10004127m.g Carubv10004154m.g Carubv10004163m.g Carubv10004237m.g Carubv10004255m.g Carubv10004303m.g Carubv10004311m.g Carubv10004322m.g Carubv10004327m.g Carubv10004388m.g Carubv10004473m.g Carubv10004519m.g Carubv10004652m.g Carubv10004690m.g Carubv10004691m.g Carubv10004700m.g Carubv10004733m.g Carubv10004736m.g Carubv10004816m.g Carubv10004830m.g Carubv10004931m.g
Carubv10004940m.g Carubv10004970m.g Carubv10004987m.g Carubv10004990m.g Carubv10005032m.g Carubv10005041m.g Carubv10005060m.g Carubv10005133m.g Carubv10005241m.g Carubv10005293m.g Carubv10005325m.g Carubv10005330m.g Carubv10005386m.g Carubv10005395m.g Carubv10005402m.g Carubv10005453m.g Carubv10005571m.g Carubv10005586m.g Carubv10005607m.g Carubv10005633m.g Carubv10005638m.g Carubv10005665m.g Carubv10005669m.g Carubv10005672m.g Carubv10005772m.g
Carubv10005806m.g Carubv10005810m.g Carubv10005838m.g Carubv10005841m.g Carubv10005875m.g Carubv10005920m.g Carubv10005947m.g Carubv10005949m.g Carubv10005959m.g Carubv10005980m.g Carubv10005999m.g Carubv10006009m.g Carubv10006027m.g Carubv10006062m.g Carubv10006072m.g Carubv10006078m.g Carubv10006185m.g Carubv10006191m.g Carubv10006197m.g Carubv10006208m.g Carubv10006213m.g Carubv10006215m.g Carubv10006266m.g Carubv10006275m.g Carubv10006332m.g
Carubv10006342m.g Carubv10006351m.g Carubv10006353m.g Carubv10006376m.g Carubv10006416m.g Carubv10006426m.g Carubv10006432m.g Carubv10006475m.g Carubv10006494m.g Carubv10006575m.g Carubv10006583m.g Carubv10006584m.g Carubv10006600m.g Carubv10006601m.g Carubv10006625m.g Carubv10006645m.g Carubv10006649m.g Carubv10006660m.g Carubv10006662m.g Carubv10006686m.g Carubv10006709m.g Carubv10006710m.g Carubv10006714m.g Carubv10006766m.g Carubv10006788m.g
Carubv10006836m.g Carubv10006853m.g Carubv10006858m.g Carubv10006887m.g Carubv10006900m.g Carubv10006960m.g Carubv10006974m.g Carubv10007062m.g Carubv10007072m.g Carubv10007089m.g Carubv10007130m.g Carubv10007191m.g Carubv10007228m.g Carubv10007232m.g Carubv10007249m.g Carubv10007291m.g Carubv10007354m.g Carubv10007365m.g Carubv10007372m.g Carubv10007410m.g Carubv10007444m.g Carubv10007468m.g Carubv10007502m.g Carubv10007505m.g Carubv10007520m.g
Carubv10007522m.g Carubv10007634m.g Carubv10007663m.g Carubv10007678m.g Carubv10007703m.g Carubv10007704m.g Carubv10007713m.g Carubv10007715m.g Carubv10007717m.g Carubv10007766m.g Carubv10007773m.g Carubv10007833m.g Carubv10007879m.g Carubv10007905m.g Carubv10007942m.g Carubv10008001m.g Carubv10008021m.g Carubv10008024m.g Carubv10008078m.g Carubv10008080m.g Carubv10008088m.g Carubv10008192m.g Carubv10008200m.g Carubv10008238m.g Carubv10008247m.g
Carubv10008283m.g Carubv10008285m.g Carubv10008314m.g Carubv10008319m.g Carubv10008363m.g Carubv10008388m.g Carubv10008456m.g Carubv10008460m.g Carubv10008507m.g Carubv10008617m.g Carubv10008619m.g Carubv10008649m.g Carubv10008711m.g Carubv10008764m.g Carubv10008771m.g Carubv10008815m.g Carubv10008842m.g Carubv10008861m.g Carubv10008889m.g Carubv10008948m.g Carubv10008965m.g Carubv10008972m.g Carubv10009033m.g Carubv10009057m.g Carubv10009120m.g
Carubv10009124m.g Carubv10009204m.g Carubv10009217m.g Carubv10009249m.g Carubv10009282m.g Carubv10009327m.g Carubv10009340m.g Carubv10009341m.g Carubv10009346m.g Carubv10009377m.g Carubv10009418m.g Carubv10009444m.g Carubv10009454m.g Carubv10009472m.g Carubv10009480m.g Carubv10009581m.g Carubv10009664m.g Carubv10009691m.g Carubv10009699m.g Carubv10009746m.g Carubv10009762m.g Carubv10009770m.g Carubv10009796m.g Carubv10009806m.g Carubv10009810m.g
Carubv10009845m.g Carubv10009878m.g Carubv10009904m.g Carubv10009911m.g Carubv10009940m.g Carubv10009971m.g Carubv10009977m.g Carubv10009983m.g Carubv10009998m.g Carubv10010006m.g Carubv10010047m.g Carubv10010099m.g Carubv10010133m.g Carubv10010178m.g Carubv10010188m.g Carubv10010213m.g Carubv10010220m.g Carubv10010222m.g Carubv10010297m.g Carubv10010304m.g Carubv10010380m.g Carubv10010386m.g Carubv10010389m.g Carubv10010421m.g Carubv10010431m.g
Carubv10010485m.g Carubv10010523m.g Carubv10010555m.g Carubv10010564m.g Carubv10010597m.g Carubv10010612m.g Carubv10010625m.g Carubv10010647m.g Carubv10010690m.g Carubv10010725m.g Carubv10010729m.g Carubv10010739m.g Carubv10010811m.g Carubv10010885m.g Carubv10010888m.g Carubv10010893m.g Carubv10010920m.g Carubv10010950m.g Carubv10010971m.g Carubv10011025m.g Carubv10011035m.g Carubv10011039m.g Carubv10011044m.g Carubv10011052m.g Carubv10011056m.g
Carubv10011058m.g Carubv10011121m.g Carubv10011161m.g Carubv10011195m.g Carubv10011256m.g Carubv10011313m.g Carubv10011342m.g Carubv10011359m.g Carubv10011372m.g Carubv10011408m.g Carubv10011417m.g Carubv10011423m.g Carubv10011435m.g Carubv10011439m.g Carubv10011462m.g Carubv10011482m.g Carubv10011566m.g Carubv10011574m.g Carubv10011605m.g Carubv10011609m.g Carubv10011615m.g Carubv10011616m.g Carubv10011621m.g Carubv10011657m.g Carubv10011719m.g
Carubv10011762m.g Carubv10011781m.g Carubv10011796m.g Carubv10011809m.g Carubv10011814m.g Carubv10011816m.g Carubv10011849m.g Carubv10011860m.g Carubv10011869m.g Carubv10011870m.g Carubv10011874m.g Carubv10011875m.g Carubv10011901m.g Carubv10011926m.g Carubv10011939m.g Carubv10011947m.g Carubv10011950m.g Carubv10011970m.g Carubv10011975m.g Carubv10011992m.g Carubv10011995m.g Carubv10011999m.g Carubv10012005m.g Carubv10012008m.g Carubv10012022m.g
Carubv10012042m.g Carubv10012083m.g Carubv10012107m.g Carubv10012111m.g Carubv10012119m.g Carubv10012140m.g Carubv10012143m.g Carubv10012145m.g Carubv10012213m.g Carubv10012223m.g Carubv10012232m.g Carubv10012263m.g Carubv10012312m.g Carubv10012315m.g Carubv10012319m.g Carubv10012327m.g Carubv10012343m.g Carubv10012349m.g Carubv10012360m.g Carubv10012387m.g Carubv10012395m.g Carubv10012464m.g Carubv10012470m.g Carubv10012492m.g Carubv10012493m.g
Carubv10012498m.g Carubv10012506m.g Carubv10012520m.g Carubv10012538m.g Carubv10012545m.g Carubv10012555m.g Carubv10012558m.g Carubv10012564m.g Carubv10012577m.g Carubv10012587m.g Carubv10012598m.g Carubv10012602m.g Carubv10012611m.g Carubv10012617m.g Carubv10012622m.g Carubv10012642m.g Carubv10012660m.g Carubv10012664m.g Carubv10012755m.g Carubv10012758m.g Carubv10012759m.g Carubv10012760m.g Carubv10012765m.g Carubv10012796m.g Carubv10012836m.g
Carubv10012842m.g Carubv10012846m.g Carubv10012856m.g Carubv10012859m.g Carubv10012872m.g Carubv10012904m.g Carubv10012910m.g Carubv10012971m.g Carubv10013033m.g Carubv10013035m.g Carubv10013066m.g Carubv10013082m.g Carubv10013091m.g Carubv10013102m.g Carubv10013154m.g Carubv10013156m.g Carubv10013169m.g Carubv10013174m.g Carubv10013210m.g Carubv10013228m.g Carubv10013233m.g Carubv10013247m.g Carubv10013250m.g Carubv10013259m.g Carubv10013262m.g
Carubv10013347m.g Carubv10013376m.g Carubv10013427m.g Carubv10013431m.g Carubv10013451m.g Carubv10013502m.g Carubv10013527m.g Carubv10013570m.g Carubv10013587m.g Carubv10013661m.g Carubv10013674m.g Carubv10013704m.g Carubv10013777m.g Carubv10013783m.g Carubv10013800m.g Carubv10013815m.g Carubv10013852m.g Carubv10013861m.g Carubv10013894m.g Carubv10013899m.g Carubv10013913m.g Carubv10014007m.g Carubv10014043m.g Carubv10014151m.g Carubv10014171m.g
Carubv10014233m.g Carubv10014277m.g Carubv10014280m.g Carubv10014308m.g Carubv10014320m.g Carubv10014334m.g Carubv10014354m.g Carubv10014383m.g Carubv10014457m.g Carubv10014477m.g Carubv10014484m.g Carubv10014499m.g Carubv10014516m.g Carubv10014601m.g Carubv10014628m.g Carubv10014664m.g Carubv10014729m.g Carubv10014751m.g Carubv10014777m.g Carubv10014795m.g Carubv10014820m.g Carubv10014887m.g Carubv10014909m.g Carubv10014920m.g Carubv10014923m.g
Carubv10014928m.g Carubv10014932m.g Carubv10014943m.g Carubv10014951m.g Carubv10014970m.g Carubv10014987m.g Carubv10015025m.g Carubv10015047m.g Carubv10015056m.g Carubv10015102m.g Carubv10015106m.g Carubv10015111m.g Carubv10015115m.g Carubv10015128m.g Carubv10015149m.g Carubv10015176m.g Carubv10015182m.g Carubv10015187m.g Carubv10015199m.g Carubv10015215m.g Carubv10015217m.g Carubv10015224m.g Carubv10015234m.g Carubv10015256m.g Carubv10015280m.g
Carubv10015283m.g Carubv10015310m.g Carubv10015321m.g Carubv10015330m.g Carubv10015369m.g Carubv10015373m.g Carubv10015381m.g Carubv10015382m.g Carubv10015450m.g Carubv10015454m.g Carubv10015456m.g Carubv10015463m.g Carubv10015517m.g Carubv10015528m.g Carubv10015535m.g Carubv10015571m.g Carubv10015574m.g Carubv10015596m.g Carubv10015604m.g Carubv10015606m.g Carubv10015636m.g Carubv10015651m.g Carubv10015656m.g Carubv10015693m.g Carubv10015703m.g
Carubv10015710m.g Carubv10015721m.g Carubv10015738m.g Carubv10015744m.g Carubv10015745m.g Carubv10015774m.g Carubv10015833m.g Carubv10015848m.g Carubv10015855m.g Carubv10015856m.g Carubv10015874m.g Carubv10015897m.g Carubv10015901m.g Carubv10015922m.g Carubv10015965m.g Carubv10015998m.g Carubv10016005m.g Carubv10016013m.g Carubv10016016m.g Carubv10016023m.g Carubv10016030m.g Carubv10016039m.g Carubv10016067m.g Carubv10016072m.g Carubv10016081m.g
Carubv10016082m.g Carubv10016097m.g Carubv10016145m.g Carubv10016181m.g Carubv10016186m.g Carubv10016239m.g Carubv10016258m.g Carubv10016260m.g Carubv10016280m.g Carubv10016289m.g Carubv10016327m.g Carubv10016347m.g Carubv10016359m.g Carubv10016376m.g Carubv10016450m.g Carubv10016463m.g Carubv10016472m.g Carubv10016536m.g Carubv10016591m.g Carubv10016632m.g Carubv10016650m.g Carubv10016669m.g Carubv10016674m.g Carubv10016700m.g Carubv10016720m.g
Carubv10016731m.g Carubv10016830m.g Carubv10016832m.g Carubv10016835m.g Carubv10016853m.g Carubv10016854m.g Carubv10016892m.g Carubv10016901m.g Carubv10016909m.g Carubv10016933m.g Carubv10016941m.g Carubv10016951m.g Carubv10017007m.g Carubv10017082m.g Carubv10017126m.g Carubv10017228m.g Carubv10017419m.g Carubv10017425m.g Carubv10017433m.g Carubv10017440m.g Carubv10017471m.g Carubv10017474m.g Carubv10017476m.g Carubv10017530m.g Carubv10017535m.g
Carubv10017542m.g Carubv10017555m.g Carubv10017573m.g Carubv10017620m.g Carubv10017641m.g Carubv10017647m.g Carubv10017688m.g Carubv10017741m.g Carubv10017826m.g Carubv10017829m.g Carubv10017869m.g Carubv10017881m.g Carubv10017890m.g Carubv10017939m.g Carubv10017947m.g Carubv10017960m.g Carubv10017962m.g Carubv10018034m.g Carubv10018037m.g Carubv10018103m.g Carubv10018110m.g Carubv10018159m.g Carubv10018163m.g Carubv10018166m.g Carubv10018174m.g
Carubv10018183m.g Carubv10018187m.g Carubv10018200m.g Carubv10018234m.g Carubv10018269m.g Carubv10018275m.g Carubv10018280m.g Carubv10018295m.g Carubv10018334m.g Carubv10018397m.g Carubv10018436m.g Carubv10018451m.g Carubv10018503m.g Carubv10018597m.g Carubv10018612m.g Carubv10018659m.g Carubv10018670m.g Carubv10018671m.g Carubv10018685m.g Carubv10018688m.g Carubv10018713m.g Carubv10018719m.g Carubv10018821m.g Carubv10018843m.g Carubv10018867m.g
Carubv10018869m.g Carubv10018870m.g Carubv10018919m.g Carubv10018930m.g Carubv10018998m.g Carubv10019038m.g Carubv10019047m.g Carubv10019062m.g Carubv10019083m.g Carubv10019141m.g Carubv10019149m.g Carubv10019163m.g Carubv10019193m.g Carubv10019201m.g Carubv10019213m.g Carubv10019217m.g Carubv10019235m.g Carubv10019245m.g Carubv10019246m.g Carubv10019311m.g Carubv10019332m.g Carubv10019357m.g Carubv10019364m.g Carubv10019371m.g Carubv10019389m.g
Carubv10019403m.g Carubv10019438m.g Carubv10019490m.g Carubv10019551m.g Carubv10019591m.g Carubv10019636m.g Carubv10019689m.g Carubv10019746m.g Carubv10019786m.g Carubv10019794m.g Carubv10019795m.g Carubv10019825m.g Carubv10019902m.g Carubv10019928m.g Carubv10019936m.g Carubv10019957m.g Carubv10020009m.g Carubv10020012m.g Carubv10020093m.g Carubv10020177m.g Carubv10020181m.g Carubv10020209m.g Carubv10020327m.g Carubv10020402m.g Carubv10020436m.g
Carubv10020628m.g Carubv10020646m.g Carubv10020655m.g Carubv10020656m.g Carubv10020682m.g Carubv10020728m.g Carubv10020771m.g Carubv10020830m.g Carubv10020861m.g Carubv10020869m.g Carubv10020891m.g Carubv10020931m.g Carubv10020945m.g Carubv10020985m.g Carubv10020989m.g Carubv10021078m.g Carubv10021107m.g Carubv10021115m.g Carubv10021127m.g Carubv10021140m.g Carubv10021149m.g Carubv10021160m.g Carubv10021238m.g Carubv10021279m.g Carubv10021371m.g
Carubv10021374m.g Carubv10021396m.g Carubv10021410m.g Carubv10021416m.g Carubv10021490m.g Carubv10021515m.g Carubv10021601m.g Carubv10021633m.g Carubv10021643m.g Carubv10021692m.g Carubv10021727m.g Carubv10021768m.g Carubv10021841m.g Carubv10021904m.g Carubv10021918m.g Carubv10021938m.g Carubv10021954m.g Carubv10021977m.g Carubv10021987m.g Carubv10022021m.g Carubv10022083m.g Carubv10022110m.g Carubv10022126m.g Carubv10022156m.g Carubv10022158m.g
Carubv10022168m.g Carubv10022184m.g Carubv10022207m.g Carubv10022221m.g Carubv10022243m.g Carubv10022246m.g Carubv10022328m.g Carubv10022346m.g Carubv10022362m.g Carubv10022368m.g Carubv10022381m.g Carubv10022398m.g Carubv10022410m.g Carubv10022420m.g Carubv10022422m.g Carubv10022432m.g Carubv10022498m.g Carubv10022530m.g Carubv10022545m.g Carubv10022556m.g Carubv10022574m.g Carubv10022613m.g Carubv10022653m.g Carubv10022731m.g Carubv10022767m.g
Carubv10022777m.g Carubv10022801m.g Carubv10022887m.g Carubv10022910m.g Carubv10022925m.g Carubv10022979m.g Carubv10023015m.g Carubv10023022m.g Carubv10023037m.g Carubv10023047m.g Carubv10023085m.g Carubv10023112m.g Carubv10023133m.g Carubv10023151m.g Carubv10023180m.g Carubv10023260m.g Carubv10023317m.g Carubv10023386m.g Carubv10023410m.g Carubv10023422m.g Carubv10023439m.g Carubv10023474m.g Carubv10023498m.g Carubv10023522m.g Carubv10023560m.g
Carubv10023612m.g Carubv10023735m.g Carubv10023864m.g Carubv10023918m.g Carubv10023923m.g Carubv10023930m.g Carubv10023998m.g Carubv10024016m.g Carubv10024018m.g Carubv10024032m.g Carubv10024041m.g Carubv10024076m.g Carubv10024084m.g Carubv10024101m.g Carubv10024206m.g Carubv10024240m.g Carubv10024250m.g Carubv10024286m.g Carubv10024379m.g Carubv10024393m.g Carubv10024396m.g Carubv10024440m.g Carubv10024442m.g Carubv10024484m.g Carubv10024520m.g
Carubv10024523m.g Carubv10024578m.g Carubv10024658m.g Carubv10024687m.g Carubv10024692m.g Carubv10024696m.g Carubv10024707m.g Carubv10024708m.g Carubv10024709m.g Carubv10024760m.g Carubv10024783m.g Carubv10024793m.g Carubv10024820m.g Carubv10024829m.g Carubv10024856m.g Carubv10024880m.g Carubv10024892m.g Carubv10024915m.g Carubv10024931m.g Carubv10024961m.g Carubv10024983m.g Carubv10024996m.g Carubv10025020m.g Carubv10025080m.g Carubv10025092m.g
Carubv10025130m.g Carubv10025185m.g Carubv10025189m.g Carubv10025220m.g Carubv10025225m.g Carubv10025236m.g Carubv10025262m.g Carubv10025273m.g Carubv10025278m.g Carubv10025303m.g Carubv10025307m.g Carubv10025313m.g Carubv10025350m.g Carubv10025451m.g Carubv10025452m.g Carubv10025464m.g Carubv10025478m.g Carubv10025485m.g Carubv10025494m.g Carubv10025576m.g Carubv10025588m.g Carubv10025602m.g Carubv10025643m.g Carubv10025645m.g Carubv10025695m.g
Carubv10025723m.g Carubv10025734m.g Carubv10025749m.g Carubv10025754m.g Carubv10025761m.g Carubv10025840m.g Carubv10025841m.g Carubv10025932m.g Carubv10025942m.g Carubv10025965m.g Carubv10025972m.g Carubv10025975m.g Carubv10025984m.g Carubv10025989m.g Carubv10025999m.g Carubv10026025m.g Carubv10026030m.g Carubv10026047m.g Carubv10026094m.g Carubv10026096m.g Carubv10026105m.g Carubv10026122m.g Carubv10026124m.g Carubv10026153m.g Carubv10026229m.g
Carubv10026249m.g Carubv10026256m.g Carubv10026269m.g Carubv10026270m.g Carubv10026272m.g Carubv10026302m.g Carubv10026319m.g Carubv10026472m.g Carubv10026509m.g Carubv10026543m.g Carubv10026620m.g Carubv10026679m.g Carubv10026681m.g Carubv10026708m.g Carubv10026775m.g Carubv10026798m.g Carubv10026818m.g Carubv10026884m.g Carubv10026939m.g Carubv10026960m.g Carubv10026978m.g Carubv10027003m.g Carubv10027010m.g Carubv10027096m.g Carubv10027112m.g
Carubv10027129m.g Carubv10027161m.g Carubv10027184m.g Carubv10027202m.g Carubv10027252m.g Carubv10027304m.g Carubv10027312m.g Carubv10027344m.g Carubv10027361m.g Carubv10027459m.g Carubv10027507m.g Carubv10027565m.g Carubv10027573m.g Carubv10027621m.g Carubv10027633m.g Carubv10027703m.g Carubv10027704m.g Carubv10027720m.g Carubv10027727m.g Carubv10027758m.g Carubv10027766m.g Carubv10027800m.g Carubv10027824m.g Carubv10027879m.g Carubv10027880m.g
Carubv10027890m.g Carubv10027896m.g Carubv10027923m.g Carubv10027930m.g Carubv10027943m.g Carubv10027955m.g Carubv10027964m.g Carubv10027980m.g Carubv10027986m.g Carubv10027995m.g Carubv10028025m.g Carubv10028054m.g Carubv10028068m.g Carubv10028071m.g Carubv10028073m.g Carubv10028132m.g Carubv10028138m.g Carubv10028153m.g Carubv10028172m.g Carubv10028225m.g Carubv10028249m.g Carubv10028282m.g Carubv10028295m.g Carubv10028330m.g Carubv10028377m.g
Carubv10028382m.g Carubv10028385m.g Carubv10028392m.g Carubv10028457m.g Carubv10028458m.g Carubv10028484m.g Carubv10028564m.g Carubv10028602m.g Carubv10028613m.g
